Organism: Sphingomonas lacunae. Proteins placed by automatic annotation (unreviewed entries).

Sub-pathway: thiamine phosphate from 4-amino-2-methyl-5-diphosphomethylpyrimidine and 4-methyl-5-(2-phosphoethyl)-thiazole
Step 1 of 1: thiamine phosphate synthase (EC 2.5.1.3). Genes: thiE (GV829_10955, A0A6M4AUR7)
  2-[(2R,5Z)-2-carboxy-4-methylthiazol-5(2H)-ylidene]ethyl phosphate + 4-amino-2-methyl-5-(diphosphooxymethyl)pyrimidine + 2 H(+) = thiamine phosphate + CO2 + diphosphate [RHEA:47844]
  2-(2-carboxy-4-methylthiazol-5-yl)ethyl phosphate + 4-amino-2-methyl-5-(diphosphooxymethyl)pyrimidine + 2 H(+) = thiamine phosphate + CO2 + diphosphate [RHEA:47848]
  4-methyl-5-(2-phosphooxyethyl)-thiazole + 4-amino-2-methyl-5-(diphosphooxymethyl)pyrimidine + H(+) = thiamine phosphate + diphosphate [RHEA:22328]

Sub-pathway: thiamine diphosphate from thiamine phosphate
Step 1 of 1: thiamine-phosphate kinase (EC 2.7.4.16). Genes: thiL (GV829_01510, A0A6M4AS87)
  thiamine phosphate + ATP = thiamine diphosphate + ADP [RHEA:15913]

Not placed at a step:
Member: phosphomethylpyrimidine synthase (EC 4.1.99.17). Genes: thiC (GV829_07825, A0A6M4B2I4)
  5-amino-1-(5-phospho-beta-D-ribosyl)imidazole + S-adenosyl-L-methionine = 4-amino-2-methyl-5-(phosphooxymethyl)pyrimidine + CO + 5'-deoxyadenosine + formate + L-methionine + 3 H(+) [RHEA:24840]
Member: thiazole synthase (EC 2.8.1.10). Genes: thiS (GV829_02015, A0A6M4ASH8)
  [ThiS sulfur-carrier protein]-C-terminal-Gly-aminoethanethioate + 2-iminoacetate + 1-deoxy-D-xylulose 5-phosphate = [ThiS sulfur-carrier protein]-C-terminal Gly-Gly + 2-[(2R,5Z)-2-carboxy-4-methylthiazol-5(2H)-ylidene]ethyl phosphate + 2 H2O + H(+) [RHEA:26297]
Other members. Genes: thiD (GV829_13640, A0A6M4AY97)

Pathway: thiamine diphosphate biosynthesis (cofactor biosynthesis) in Sphingomonas lacunae.
